A KEGG organism pathway
Organism: Neokomagataea tanensis (Prokaryotes > Bacteria > Alphaproteobacteria > Neokomagataea)
Derived from the reference map by orthology, which does not show that the pathway is active here.

## Reaction sequence 1
(1) UDP-glucose => UDP-glucuronate. UDP-glucose + H2O + 2 NAD+ <=> UDP-glucuronate + 2 NADH + 2 H+ (R00286, EC 1.1.1.22). Catalysed by UDPglucose 6-dehydrogenase: D5366_04205.
(2) UDP-glucuronate <=> UDP-D-galacturonate (R01385, EC 5.1.3.6). Catalysed by UDP-glucuronate 4-epimerase: D5366_04640.

## Further reactions
L-Gulonate <=> L-Gulono-1,4-lactone. L-Gulono-1,4-lactone + H2O <=> L-Gulonate (R02933, EC 3.1.1.17). Catalysed by gluconolactonase: D5366_09810.
D-Glucuronolactone <=> D-Glucarate. D-Glucuronolactone + NAD+ + 2 H2O <=> D-Glucarate + NADH + H+ (R02957, EC 1.2.1.3). Catalysed by aldehyde dehydrogenase (NAD+): D5366_10180.
2,5-Dioxopentanoate <=> 2-Oxoglutarate. 2,5-Dioxopentanoate + NADP+ + H2O <=> 2-Oxoglutarate + NADPH + H+ (R00264, EC 1.2.1.26, 1.2.1.3). Catalysed by aldehyde dehydrogenase (NAD+): D5366_10180; 2,5-dioxopentanoate dehydrogenase: D5366_04130.

The pathway described above: Ascorbate and aldarate metabolism - Neokomagataea tanensis
KEGG pathway ntn00053
Class: Metabolism > Carbohydrate metabolism

## Modules complete in this genome
UDP-GlcA/GalA biosynthesis, UDP-Glc => UDP-GlcA => UDP-GalA (M00999)
